Organism: Ectothiorhodospira haloalkaliphila. Proteins placed by automatic annotation (unreviewed entries).

Sub-pathway: sulfite from sulfate
Step 1 of 3: sulfate adenylyltransferase (EC 2.7.7.4). Genes: cysD (M911_10190, W8KV48)
  sulfate + ATP + H(+) = adenosine 5'-phosphosulfate + diphosphate [RHEA:18133]
Step 3 of 3: phosphoadenylyl-sulfate reductase (thioredoxin) (EC 1.8.4.8). Genes: cysH (M911_06495, W8KI50)
  [thioredoxin]-disulfide + sulfite + adenosine 3',5'-bisphosphate + 2 H(+) = [thioredoxin]-dithiol + 3'-phosphoadenylyl sulfate [RHEA:11724]

Pathway: hydrogen sulfide biosynthesis (sulfur metabolism) in Ectothiorhodospira haloalkaliphila.
